L-leucine biosynthesis in Aliivibrio wodanis

Class: Amino-acid biosynthesis. Proteins placed by automatic annotation (unreviewed entries).

Sub-pathway: L-leucine from 3-methyl-2-oxobutanoate
Step 1 of 4: 2-isopropylmalate synthase (EC 2.3.3.13). Genes: leuA (AWOD_I_2384, A0A090KLL5)
  3-methyl-2-oxobutanoate + acetyl-CoA + H2O = (2S)-2-isopropylmalate + CoA + H(+) [RHEA:21524]
Step 2 of 4: 3-isopropylmalate dehydratase (EC 4.2.1.33). Genes: leuC (AWOD_I_2386, A0A090INE3), leuD (AWOD_I_2387, A0A090IPI7)
  (2R,3S)-3-isopropylmalate = (2S)-2-isopropylmalate [RHEA:32287]
Step 3 of 4: 3-isopropylmalate dehydrogenase (EC 1.1.1.85). Genes: leuB (AWOD_I_2385, A0A090IVM8)
  (2R,3S)-3-isopropylmalate + NAD(+) = 4-methyl-2-oxopentanoate + CO2 + NADH [RHEA:32271]
